Organism: Legionella steelei. Proteins placed by automatic annotation (unreviewed entries).

Member: glycerol-3-phosphate dehydrogenase [NAD(P)(+)] (EC 1.1.1.94); glycerol-3-phosphate dehydrogenase (NAD(+)) (EC 1.1.1.8). Genes: gpsA (Lste_3019, A0A0W0ZCE0)
  sn-glycerol 3-phosphate + NAD(+) = dihydroxyacetone phosphate + NADH + H(+) [RHEA:11092]
  sn-glycerol 3-phosphate + NADP(+) = dihydroxyacetone phosphate + NADPH + H(+) [RHEA:11096]

Pathway: glycerophospholipid metabolism (membrane lipid metabolism) in Legionella steelei.
